EMBL GEMs Taylorella equigenitalis ATCC 35865: Glycine, serine, alanine, and threonine metabolism
Organism: Taylorella equigenitalis ATCC 35865
3 reactions and 2 genes.
The model file names no subsystems; reactions are grouped by the subsystem or pathway that their identifiers have in BiGG, VMH, KEGG or MetaCyc, so a group may be only a fragment of its pathway.

1. HSDx, EC 1.1.1.3
   L-Homoserine + NAD+ <-> L-Aspartate 4-semialdehyde + H+ + NADH  (cytosol)
   Genes: EL142_RS03440 [WP_013522477_1]

2. L-allo-Threonine Aldolase (THRA2i), EC 4.1.2.5
   L-Allo-threonine -> Acetaldehyde + Glycine  (cytosol)
   Genes: glyA [WP_013521571_1]

3. Threonine aldolase (THRAi), EC 4.1.2.5
   L-Threonine -> Acetaldehyde + Glycine  (cytosol)
   Genes: glyA [WP_013521571_1]